C5-Branched dibasic acid metabolism - Streptomyces lividans
KEGG pathway slv00660
Organism: Streptomyces lividans (Prokaryotes > Bacteria > Actinomycetota > Streptomyces)
Projected from a reference pathway through KEGG orthologs, so not all of it need apply to this organism.
Class: Metabolism > Carbohydrate metabolism

## Isoleucine biosynthesis, pyruvate => 2-oxobutanoate (module M00535, partly present)
1. Pyruvate => (R)-2-Methylmalate. Reaction R07399. No gene is listed for this step.
2. (R)-2-Methylmalate <=> 2-Methylmaleate. (R)-2-Methylmalate <=> 2-Methylmaleate + H2O (R03896, EC 4.2.1.35). Catalysed by 3-isopropylmalate/(R)-2-methylmalate dehydratase large subunit: leuC (SLIV_10715); 3-isopropylmalate/(R)-2-methylmalate dehydratase small subunit: leuD (SLIV_10710).
3. 2-Methylmaleate <=> D-erythro-3-Methylmalate. 2-Methylmaleate + H2O <=> D-erythro-3-Methylmalate (R03898, EC 4.2.1.35). Catalysed by 3-isopropylmalate/(R)-2-methylmalate dehydratase large subunit: leuC; 3-isopropylmalate/(R)-2-methylmalate dehydratase small subunit: leuD.
4. D-erythro-3-Methylmalate <=> 2-Oxobutanoate. 2-Oxobutanoate + CO2 + NADH + H+ <=> D-erythro-3-Methylmalate + NAD+ (R00994, EC 1.1.1.85). Catalysed by 3-isopropylmalate dehydrogenase: leuB (SLIV_10895).

## Further reactions
Pyruvate => (S)-2-Acetolactate. (S)-2-Acetolactate + CO2 <=> 2 Pyruvate (R00226, EC 2.2.1.6). Catalysed by acetolactate synthase I/II/III large subunit: ilvB1 (SLIV_10945), SLIV_23830; acetolactate synthase I/III small subunit: ilvH (SLIV_10940).
Itaconate <=> Itaconyl-CoA. ATP + Itaconate + CoA <=> ADP + Orthophosphate + Itaconyl-CoA (R02404, EC 6.2.1.5). Catalysed by succinyl-CoA synthetase alpha subunit: sucD2 (SLIV_05495), sucD1 (SLIV_14320); succinyl-CoA synthetase beta subunit: sucC2 (SLIV_05500), sucC1 (SLIV_14325).
Itaconyl-CoA <=> Itaconate. Succinyl-CoA + Itaconate <=> Succinate + Itaconyl-CoA (R02407, EC 2.8.3.-). Catalysed by itaconate CoA-transferase: SLIV_22030.
(S)-2-Methylmalate <=> (3S)-Citramalyl-CoA. Succinyl-CoA + (S)-2-Methylmalate <=> Succinate + (3S)-Citramalyl-CoA (R03154, EC 2.8.3.22). Catalysed by itaconate CoA-transferase: SLIV_22030.
